Oleoresin monoterpene volatiles biosynthesis

Organism: Citrullus lanatus
Source: Plant Reactome R-CLA-1119593; GO: monoterpene biosynthetic process (GO:0043693)

Inferred computationally, by protein orthology, from the curated rice pathway; names of forms and residue numbers follow that pathway's proteins.

Parent pathway: Secondary metabolism

Steps:

(1) (-)-(4S)-limonene synthase
Inputs: GPP
Outputs: (-)-limonene + PPi
Location: plastid stroma
Enzyme or catalyst: Homologues of exostosin family protein (LOC_OS01G01780.1), (4S)-limonene synthase activity (EC 4.2.3.16)
Where:
  GPP = geranyl diphosphate
  (-)-limonene = (4S)-limonene
  Homologues of exostosin family protein (LOC_OS01G01780.1) = any of Cla003666, Cla014760

Participating genes (2): Cla003666, Cla014760